Target: A6JXC6
Organism: Rattus norvegicus (translated from human by orthology)
Evidence: text mining, prediction, high-throughput screens or automatic expansion of pathway diagrams; not curated as such by hand
Identifier: A6JXC6

Text-mined or predicted regulation:
A6JJR8 acts on A6JXC6 [NetworKIN; PMID 17570479]
Cdk2 acts on A6JXC6 [NetworKIN; PMID 17570479]
Gsk3b acts on A6JXC6 [NetworKIN; PMID 17570479]
Pdx1 (Pancreas/duodenum homeobox protein 1) induces transcription of A6JXC6 [ExTRI; PMID 15121856, 20811152]
Transcription factors without a cited paper, each regulates transcription of A6JXC6: A0A8I5ZMQ8, A6IHU9, E2f4, Egr1, Ets1, Fos, Foxa1, Hnf4a, Tfap2c, Zfp263 [PAZAR, DoRothEA confidence D]; A6HJ62, A6JCE7 [ARACNe-GTEx, ReMap, DoRothEA confidence C]; A6KIC0, Cebpd, Etv1, Etv4, Maf, Mbd1, Mynn, Nfe2l2, Six5, Tgif2, Usf2 [ReMap, DoRothEA confidence D]; Maff, Nr3c1, Taf1, Yy1 [ENCODE-proximal]; Nrf1 [ENCODE-proximal, HOCOMOCO, ReMap, DoRothEA confidence C]